EMBL GEMs Gelidibacter mesophilus DSM 14095: Cysteine Metabolism
Organism: Gelidibacter mesophilus DSM 14095
13 reactions and 24 genes.
The model file names no subsystems; reactions are grouped by the subsystem or pathway that their identifiers have in BiGG, VMH, KEGG or MetaCyc, so a group may be only a fragment of its pathway.

reaction | equation | compartment | EC | gene rule | PMID
AMPTASECG: Alanyl aminopeptidase (cys-gly) | Cys-Gly + H2O -> L-Cysteine + Glycine | cytosol | 3.4.13.18 | WP_027124708.1 or WP_027124874.1 or WP_027125047.1 or WP_027125185.1 or WP_027125503.1 or WP_035478733.1 | -
CYSDS: Cysteine Desulfhydrase | L-Cysteine + H2O -> Hydrogen sulfide + Ammonium + Pyruvate | cytosol | 4.4.1.8 | WP_027125596.1 or WP_027125773.1 | -
CYSS: Cysteine synthase | O-Acetyl-L-serine + Hydrogen sulfide -> Acetate + L-Cysteine + H+ | cytosol | 2.5.1.65 | WP_027125770.1 or WP_027125784.1 or WP_027126919.1 | -
CYSDSF: Cysteine desulfurase | L-Cysteine -> L-Alanine + Sulfur | cytosol | - | WP_027125185.1 | -
CYSTA: Cysteine transaminase | 2-Oxoglutarate + L-Cysteine <-> L-Glutamate + Mercaptopyruvate | cytosol | 2.6.1.3 | WP_027125792.1 | -
SADT2: Sulfate adenyltransferase | ATP + GTP + H2O + Sulfate -> Adenosine 5'-phosphosulfate + GDP + Phosphate + Diphosphate | cytosol | 2.7.7.4 | WP_027124467.1 or (WP_027125777.1 and WP_027125778.1) | -
ADSK: Adenylyl-sulfate kinase | Adenosine 5'-phosphosulfate + ATP -> ADP + H+ + 3'-Phosphoadenylyl sulfate | cytosol | 2.7.1.25 | WP_027126458.1 or (WP_027125777.1 and WP_027125778.1) | -
PAPSR: Phosphoadenylyl-sulfate reductase (thioredoxin) | 3'-Phosphoadenylyl sulfate + Reduced thioredoxin -> 2 H+ + Adenosine 3',5'-bisphosphate + Sulfite + Oxidized thioredoxin | cytosol | 1.8.4.8 | WP_027125776.1 or WP_027127359.1 or (WP_027125776.1 and WP_027126599.1) or (WP_027125776.1 and WP_027127359.1) | -
BPNT: 3',5'-bisphosphate nucleotidase | H2O + Adenosine 3',5'-bisphosphate -> AMP + Phosphate | cytosol | 3.1.3.7 | WP_027124308.1 or WP_027127107.1 | -
SULR: Sulfite reductase  NADPH2 | 5 H+ + 3 Nicotinamide adenine dinucleotide phosphate - reduced + Sulfite -> 3 H2O + Hydrogen sulfide + 3 Nicotinamide adenine dinucleotide phosphate | cytosol | 1.8.1.2 | WP_027126183.1 | -
SERAT: Serine O-acetyltransferase | Acetyl-CoA + L-Serine <-> O-Acetyl-L-serine + Coenzyme A | cytosol | 2.3.1.30 | WP_027125783.1 or WP_051209658.1 | -
SLCYSS: O-acetyl-L-serine sulfhydrylase | O-Acetyl-L-serine + Thiosulfate -> Acetate + S-Sulfo-L-cysteine | cytosol | 2.5.1.47 | WP_027125784.1 | -
SCYSSL: S-sulfo-L-cysteine sulfite lyase | 2 Reduced glutathione + S-Sulfo-L-cysteine -> L-Cysteine + Oxidized glutathione + H+ + Sulfite | cytosol | - | - | -